Organism: Kitasatospora setae KM-6054. Proteins placed by automatic annotation (unreviewed entries).

Sub-pathway: 5-aminolevulinate from L-glutamyl-tRNA(Glu)
Step 1 of 2: glutamyl-tRNA reductase (EC 1.2.1.70). Genes: hemA (KSE_33630, E4ND91)
  (S)-4-amino-5-oxopentanoate + tRNA(Glu) + NADP(+) = L-glutamyl-tRNA(Glu) + NADPH + H(+) [RHEA:12344]
Step 2 of 2: glutamate-1-semialdehyde 2,1-aminomutase (EC 5.4.3.8). Genes: hemL (KSE_33300, E4ND59)
  (S)-4-amino-5-oxopentanoate = 5-aminolevulinate [RHEA:14265]

Sub-pathway: coproporphyrinogen-III from 5-aminolevulinate
Step 1 of 4: porphobilinogen synthase (EC 4.2.1.24). Genes: hemB (KSE_33600, E4ND88)
  2 5-aminolevulinate = porphobilinogen + 2 H2O + H(+) [RHEA:24064]
Step 2 of 4: hydroxymethylbilane synthase (EC 2.5.1.61). Genes: hemC1 (KSE_33620, E4ND90)
  4 porphobilinogen + H2O = hydroxymethylbilane + 4 NH4(+) [RHEA:13185]
Step 4 of 4: uroporphyrinogen decarboxylase (EC 4.1.1.37). Genes: hemE (KSE_55110, E4NIF6)
  uroporphyrinogen III + 4 H(+) = coproporphyrinogen III + 4 CO2 [RHEA:19865]

Pathway: protoporphyrin-IX biosynthesis (porphyrin-containing compound metabolism) in Kitasatospora setae KM-6054.
